Organism: Tenacibaculum maritimum NCIMB 2154. Proteins placed by automatic annotation (unreviewed entries).

Member: 3-deoxy-8-phosphooctulonate synthase (EC 2.5.1.55). Genes: kdsA (MARIT_2406, A0A2H1EC22)
  D-arabinose 5-phosphate + phosphoenolpyruvate + H2O = 3-deoxy-alpha-D-manno-2-octulosonate-8-phosphate + phosphate [RHEA:14053]

Pathway: lipopolysaccharide biosynthesis (bacterial outer membrane biogenesis) in Tenacibaculum maritimum NCIMB 2154.
